EMBL GEMs Trichococcus collinsii: Glycine, serine and threonine metabolism
Organism: Trichococcus collinsii
3 reactions and 2 genes.
The model file names no subsystems; reactions are grouped by the subsystem or pathway that their identifiers have in BiGG, VMH, KEGG or MetaCyc, so a group may be only a fragment of its pathway.

reaction | equation | compartment | EC | gene rule | PMID
BHMT: Betaine-homocysteine S-methyltransferase | Glycine betaine + L-Homocysteine → L-Methionine + N,N-Dimethylglycine | cytosol | 2.1.1.5 | - | -
DMGDH | FAD + H2O + N,N-Dimethylglycine ⇌ FADH2 + Formaldehyde + Sarcosine | cytosol | - | - | -
GCCa: Glycine-cleavage complex | Glycine + H+ + Lipoylprotein → CO2 + S Aminomethyldihydrolipoylprotein | cytosol | 1.4.4.2 | WP_086987534.1 and WP_086987535.1 | -

Genes: WP_086987534.1, WP_086987535.1